# Protein homeostasis > protein quality control > Hsp90 chaperone system > Hsp90/Hsp70-co-chaperone (HOP)

Organism: Oryza sativa Japonica Group
Source: MapMan bin assignment (MapMan store resource 541)

Genes assigned to this bin (5):
LOC4330134, LOC4336524, LOC4340197, LOC4340199, LOC4340220

Identifier: 19.1.6.4
Parent bin: Protein homeostasis > protein quality control > Hsp90 chaperone system
